Amino acids and related molecules in Shewanella loihica PV 4
Subsystem of EMBL GEMs Shewanella loihica PV 4, a genome-scale metabolic model of Shewanella loihica PV 4. It holds 4 reactions and 2 genes.
The model file names no subsystems; reactions are grouped by the subsystem or pathway that their identifiers have in BiGG, VMH, KEGG or MetaCyc, so a group may be only a fragment of its pathway.

reaction | equation | compartment | EC | gene rule | PMID
Dihydroxy acid dehydratase  2 3 dihydroxy 3 methylpentanoate | (R)-2,3-Dihydroxy-3-methylpentanoate → H2O + R 2 Oxo 3 methylpentanoate | cytosol | - | - | -
Isoleucine dehydrogenase | H2O + L-Isoleucine + Nicotinamide adenine dinucleotide ⇌ H+ + Nicotinamide adenine dinucleotide - reduced + Ammonium + R 2 Oxo 3 methylpentanoate | cytosol | 1.4.1.20, 1.4.1.9 | WP_011865354.1 | -
Ornithine carbamoyltransferase | Carbamoyl phosphate + L Ornithine ⇌ L-Citrulline + H+ + Phosphate | cytosol | 2.1.3.3 | WP_011864011.1 | -
O succinylhomoserine lyase  methanethiol | O-Succinyl-L-homoserine + Methanethiol → H+ + L-Methionine + Succinate | cytosol | 4.2.99.9 | - | -